Organism: Melittangium boletus DSM 14713. Proteins placed by automatic annotation (unreviewed entries).

Sub-pathway: L-kynurenine from L-tryptophan
Step 1 of 2: tryptophan 2,3-dioxygenase (EC 1.13.11.11). Genes: kynA (MEBOL_003094, A0A250ICR0)
  L-tryptophan + O2 = N-formyl-L-kynurenine [RHEA:24536]

Pathway: L-tryptophan degradation via kynurenine pathway (amino-acid degradation) in Melittangium boletus DSM 14713.
